A KEGG organism pathway
Organism: Acetobacter ascendens (Prokaryotes > Bacteria > Alphaproteobacteria > Acetobacter)
Derived from the reference map by orthology, which does not show that the pathway is active here.

## Genes
- A4S02_10890: molecular chaperone HtpG [K04079]
- A4S02_03635: tRNA-Met [K14230]
- A4S02_05195: tRNA-Met [K14230]
- A4S02_06205: tRNA-Met [K14230]
- A4S02_08675: tRNA-Met [K14230]
- A4S02_11485: tRNA-Met [K14230]
- A4S02_13085: tRNA-Met [K14230]
- A4S02_13805: tRNA-Met [K14230]
- A4S02_11135: molecular chaperone DnaK [K04043]
- A4S02_07165: chaperonin GroL [K04077; EC 5.6.1.7]

The pathway described above: Integrated stress response (ISR) signaling pathway - Acetobacter ascendens
KEGG pathway aasc04156
Class: Cellular Processes > Cell growth and death
